GOLGA7B
Organism: Mus musculus (translated from human by orthology)
Identifier: Q9D428
Protein name: Golgin subfamily A member 7B

Regulation collected from pathway and interaction resources:
E2f4 (Transcription factor E2F4) regulates transcription of GOLGA7B [HTRIdb; PMID 17531812]